UDP-alpha-D-xylose biosynthesis in Plasmodiophora brassicae

Class: Nucleotide-sugar biosynthesis. Proteins placed by automatic annotation (unreviewed entries).

Sub-pathway: UDP-alpha-D-xylose from UDP-alpha-D-glucuronate
Step 1 of 1: UDP-glucuronate decarboxylase (EC 4.1.1.35). Genes: PBRA_007312 (A0A0G4IWQ2), PBRA_007922 (A0A0G4IXY4)
  UDP-alpha-D-glucuronate + H(+) = UDP-alpha-D-xylose + CO2 [RHEA:23916]
